Organism: Xylella fastidiosa. Proteins placed by automatic annotation (unreviewed entries).

Member: 2-methoxy-6-polyprenyl-1,4-benzoquinol methylase (EC 2.1.1.201); demethylmenaquinone methyltransferase (EC 2.1.1.163). Genes: ubiE (A0A1W6R5D2)
  a 2-methoxy-6-(all-trans-polyprenyl)benzene-1,4-diol + S-adenosyl-L-methionine = a 5-methoxy-2-methyl-3-(all-trans-polyprenyl)benzene-1,4-diol + S-adenosyl-L-homocysteine + H(+) [RHEA:28286]
  a 2-demethylmenaquinol + S-adenosyl-L-methionine = a menaquinol + S-adenosyl-L-homocysteine + H(+) [RHEA:42640]

Pathway: ubiquinone biosynthesis (cofactor biosynthesis) in Xylella fastidiosa.
